Organism: Solanum lycopersicum
Source: MapMan bin assignment (PLAZA 5.0)

Mannan O-acetyltransferase (2):
LOC101262642, Solyc10g009590.4

Endo-beta-1,4-mannanase (14):
LOC138349158, LOC101255355, LOC101254023, LOC101265391, Man4, LOC101267232, MAN3, LOC112940464, LOC101264677, LOC101245376, Solyc06g150126.1, LOC101261972, MAN1, MAN2

MapMan bin: Cell wall organisation > hemicellulose > heteromannan > modification and degradation
Identifier: 21.2.3.2
Parent bin: Cell wall organisation > hemicellulose > heteromannan
Child terms with annotated genes: Cell wall organisation > hemicellulose > heteromannan > modification and degradation > mannan O-acetyltransferase (MOAT) (2); Cell wall organisation > hemicellulose > heteromannan > modification and degradation > endo-beta-1,4-mannanase (14)
